Lipoprotein biosynthesis (signal peptide cleavage) in Palleronia sediminis

Class: Protein modification. Proteins placed by automatic annotation (unreviewed entries).

Other members. Genes: lspA (E2L08_14390, A0A4R6A049)
